Hopanoid biosynthesis in Desulfobacca acetoxidans DSM 11109

Class: Secondary metabolite biosynthesis. Proteins placed by automatic annotation (unreviewed entries).

Other members. Genes: Desac_0410 (F2NEV8)
